Ascorbate and aldarate metabolism - Actinobacillus pleuropneumoniae L20 (serotype 5b)
KEGG pathway apl00053
Organism: Actinobacillus pleuropneumoniae L20 (serotype 5b) (Prokaryotes > Bacteria > other Gammaproteobacteria > Actinobacillus)
Derived from the reference map by orthology, which does not show that the pathway is active here.
Class: Metabolism > Carbohydrate metabolism

[Ascorbate degradation, ascorbate => D-xylulose-5P (module M00550, complete in this genome)]
1. Ascorbate => L-Ascorbate 6-phosphate. Protein N(pi)-phospho-L-histidine + Ascorbate <=> Protein histidine + L-Ascorbate 6-phosphate (R07671, EC 2.7.1.194). Catalysed by ascorbate PTS system EIIA or EIIAB component: ulaC (APL_1699); ascorbate PTS system EIIB component: ulaA (APL_1700), sgaB (APL_1715); ascorbate PTS system EIIC component: ulaA (APL_1700), ulaA (APL_1714).
2. L-Ascorbate 6-phosphate => 3-Dehydro-L-gulonate 6-phosphate. L-Ascorbate 6-phosphate + H2O <=> 3-Dehydro-L-gulonate 6-phosphate (R07677, EC 3.1.1.-). Catalysed by L-ascorbate 6-phosphate lactonase: ulaG (APL_1701).
3. 3-Dehydro-L-gulonate 6-phosphate => L-Xylulose 5-phosphate. 3-Dehydro-L-gulonate 6-phosphate + H+ <=> L-Xylulose 5-phosphate + CO2 (R07125, EC 4.1.1.85). Catalysed by 3-dehydro-L-gulonate-6-phosphate decarboxylase: ulaD (APL_1698).
4. L-Xylulose 5-phosphate => L-Ribulose 5-phosphate. L-Ribulose 5-phosphate <=> L-Xylulose 5-phosphate (R03244, EC 5.1.3.22). Catalysed by L-ribulose-5-phosphate 3-epimerase: APL_1703.
5. L-Ribulose 5-phosphate <=> D-Xylulose 5-phosphate (R05850, EC 5.1.3.4). Catalysed by L-ribulose-5-phosphate 4-epimerase: APL_1704.

[Further reactions]
  L-Gulonate <=> L-Gulono-1,4-lactone. L-Gulono-1,4-lactone + H2O <=> L-Gulonate (R02933, EC 3.1.1.17). Catalysed by gluconolactonase: APL_1565.
  D-Glucuronolactone <=> D-Glucarate. D-Glucuronolactone + NAD+ + 2 H2O <=> D-Glucarate + NADH + H+ (R02957, EC 1.2.1.3). Catalysed by aldehyde dehydrogenase (NAD+): aldA (APL_2011).
  2,5-Dioxopentanoate <=> 2-Oxoglutarate. 2,5-Dioxopentanoate + NADP+ + H2O <=> 2-Oxoglutarate + NADPH + H+ (R00264, EC 1.2.1.3). Catalysed by aldehyde dehydrogenase (NAD+): aldA.
  3-Dehydro-L-gulonate <=> (4R,5S)-4,5,6-Trihydroxy-2,3-dioxohexanoate. 3-Dehydro-L-gulonate + NAD+ <=> (4R,5S)-4,5,6-Trihydroxy-2,3-dioxohexanoate + NADH + H+ (R02637, EC 1.1.1.130). Catalysed by 3-dehydro-L-gulonate 2-dehydrogenase: APL_1573.
  3-Dehydro-L-gulonate <=> (4R,5S)-4,5,6-Trihydroxy-2,3-dioxohexanoate. 3-Dehydro-L-gulonate + NADP+ <=> (4R,5S)-4,5,6-Trihydroxy-2,3-dioxohexanoate + NADPH + H+ (R02639, EC 1.1.1.130). Catalysed by 3-dehydro-L-gulonate 2-dehydrogenase: APL_1573.
  3-Dehydro-L-gulonate => 3-Dehydro-L-gulonate 6-phosphate. 3-Dehydro-L-gulonate + ATP <=> 3-Dehydro-L-gulonate 6-phosphate + ADP (R07127, EC 2.7.1.53). Catalysed by L-xylulokinase: lyx (APL_1564).

[Compounds on the reference map, across all species]
Pyruvate; 2-Oxoglutarate; UDP-glucose; Ascorbate; GDP-mannose; myo-Inositol; UDP-glucuronate; D-Glucuronate; D-Arabinose; D-Xylulose 5-phosphate; L-Arabinose; D-Galacturonate; 2,5-Dioxopentanoate; L-Arabinonate; D-Tagaturonate; UDP-D-galacturonate; 3-Dehydro-L-gulonate; D-Arabinono-1,4-lactone; 5-Dehydro-4-deoxy-D-glucarate; 2-Dehydro-3-deoxy-L-arabinonate; L-Gulonate; D-Glucarate; D-Arabinonate; D-Galactarate; L-Gulono-1,4-lactone; Monodehydroascorbate; L-Ribulose 5-phosphate; L-Arabinono-1,4-lactone; L-Galactono-1,4-lactone; 2-Hydroxy-3-oxopropanoate; Threonate; L-Galactose; GDP-L-galactose; D-Glucuronolactone; beta-D-Glucuronoside; 3-Dehydro-L-threonate; L-xylo-Hexulonolactone; L-Xylulose 5-phosphate; 2-Dehydro-3-deoxy-D-xylonate; 2-Dehydro-3-deoxy-D-glucarate; 1-Phospho-alpha-D-galacturonate; (4R,5S)-4,5,6-Trihydroxy-2,3-dioxohexanoate; D-Glucuronate 1-phosphate; L-Xylonate; L-Lyxonate; Dehydroascorbate; Dehydro-D-arabinono-1,4-lactone; 3-Dehydro-L-gulonate 6-phosphate; L-Gulose; L-Gulose 1-phosphate; GDP-L-gulose; beta-L-Galactose 1-phosphate; L-Galactonate; L-Ascorbate 6-phosphate; D-Galactaro-1,5-lactone; D-Galactaro-1,4-lactone; L-Galactono-1,5-lactone

[Modules complete in this genome]
  Ascorbate degradation, ascorbate => D-xylulose-5P (M00550)

[Related pathways]
  Citrate cycle (TCA cycle); Pentose and glucuronate interconversions; Fructose and mannose metabolism; Amino sugar and nucleotide sugar metabolism; Glyoxylate and dicarboxylate metabolism
